# Escherichia coli NCYU-21-79

Carbohydrate-active enzymes of this genome, by CAZy family (locus or protein name [GenBank protein]).
Taxonomy ID: 562
Lineage: cellular organisms; Bacteria; Pseudomonadati; Pseudomonadota; Gammaproteobacteria; Enterobacterales; Enterobacteriaceae; Escherichia
Glycoside Hydrolases (GH) in 18 proteins; GlycosylTransferases (GT) in 23 proteins; Carbohydrate Esterases (CE) in 2 proteins; Carbohydrate-Binding Modules (CBM) in 4 proteins

GH1
  FTV90_23870 [QED81748.1]
GH3
  FTV90_14500 (NagZ) [QED80784.1]
GH4
  FTV90_17885 [QED81152.1]
GH13
  FTV90_15925 (fragment) [QED80940.1]
GH23
  FTV90_14860 (EmtA) [QED80833.1]
  FTV90_22335 (MltF) [QED81595.1]
  FTV90_24175 (MltC) [QED81772.1]
GH23+CBM50+CBM50
  FTV90_09380 (MltD) [QED80239.1]
GH24
  FTV90_13055 [QED80629.1]
  FTV90_15360 [QED80881.1]
GH33
  FTV90_15535 (fragment) [QED80906.1]
  FTV90_15530 (fragment) [QED80905.1]
GH38
  FTV90_12010 (fragment) [QED80507.1]
GH103
  FTV90_22895 (MltB) [QED81654.1]
GH104
  FTV90_12430 [QED80550.1]
  FTV90_09790 [QED80289.1]
GHnc
  FTV90_26590 [QED82178.1]
GT2
  FTV90_03820 (fragment) [QED79721.1]
  FTV90_10215 (fragment) [QED80336.1]
  FTV90_20875 (ArnC) [QED81450.1]
  FTV90_12545 [QED80568.1]
  FTV90_19705 [QED81345.1]
  FTV90_05475 (WaaH) [QED79865.1]
GT4
  FTV90_05405 [QED79857.1]
  FTV90_05220 [QED79839.1]
  FTV90_05435 [QED79862.1]
  FTV90_19685 [QED81344.1]
GT5
  FTV90_01435 (GlgA) [QED79497.1]
GT8
  FTV90_05415 (WaaO) [QED79859.1]
GT19
  FTV90_09230 (LpxB) [QED80223.1]
GT20
  FTV90_18755 (OtsA) [QED81246.1]
GT26
  FTV90_04450 (RffM) [QED79769.1]
GT56
  FTV90_04465 (fragment) [QED79770.1]
GT83
  FTV90_20890 (ArnT) [QED81452.1]
GT119
  FTV90_08740 (FtsW) [QED80173.1]
  FTV90_11515 (MrdB) [QED80463.1]
GT121
  FTV90_05440 (RfaL) [QED79863.1]
GT137
  FTV90_05210 (fragment) [QED79837.1]
GTnc
  FTV90_19810 (WcaC) [QED81355.1]
  FTV90_05215 (fragment) [QED79838.1]
CE11
  FTV90_24230 (LpxC) [QED81779.1]
CEnc
  FTV90_17880 (ChbG) [QED81151.1]
CBM5+CBM5+CBM5+CBM5+CBM5+GH18
  FTV90_00940 (ChiA) [QED79447.1]
CBM50
  FTV90_22720 (KbP) [QED81634.1]
  FTV90_18555 (MepM) [QED81225.1]